Cysteine Metabolism in Streptomyces clavuligerus F613 1
Subsystem of EMBL GEMs Streptomyces clavuligerus F613 1, a genome-scale metabolic model of Streptomyces clavuligerus F613 1. It holds 11 reactions and 20 genes.
The model file names no subsystems; reactions are grouped by the subsystem or pathway that their identifiers have in BiGG, VMH, KEGG or MetaCyc, so a group may be only a fragment of its pathway.

- Cys-Gly + H2O => L-Cysteine + Glycine in the cytosol. Alanyl aminopeptidase (cys-gly) (EC 3.4.13.18), encoded by CRV15_RS21345 [WP_003960230_1] or WP_003960892.1 or pepN [WP_009996224_1].
- L-Cysteine + H2O => Hydrogen sulfide + Ammonium + Pyruvate in the cytosol. Cysteine Desulfhydrase (EC 4.4.1.8), encoded by CRV15_RS00270 [WP_003957293_1] or CRV15_RS22790 [WP_003960037_1].
- O-Acetyl-L-serine + Hydrogen sulfide => Acetate + L-Cysteine + H+ in the cytosol. Cysteine synthase (EC 2.5.1.65), encoded by CRV15_RS18345 [WP_003954821_1] or CRV15_RS14990 [WP_003955046_1] or CRV15_RS04915 [WP_003956143_1] or CRV15_RS14905 [WP_003961006_1] or WP_044955946.1.
- L-Cysteine => L-Alanine + Sulfur in the cytosol. Cysteine desulfurase, encoded by WP_003960892.1.
- 2-Oxoglutarate + L-Cysteine <=> L-Glutamate + Mercaptopyruvate in the cytosol. Cysteine transaminase (EC 2.6.1.3), encoded by dapC [WP_009997447_1].
- ATP + GTP + H2O + Sulfate => Adenosine 5'-phosphosulfate + GDP + Phosphate + Diphosphate in the cytosol. Sulfate adenyltransferase (EC 2.7.7.4), encoded by tuf [WP_003956470_1] or (CRV15_RS04070 [WP_003958154_1] and cysD [WP_003958155_1]).
- Adenosine 5'-phosphosulfate + ATP => ADP + H+ + 3'-Phosphoadenylyl sulfate in the cytosol. Adenylyl-sulfate kinase (EC 2.7.1.25), encoded by cysC [WP_003962233_1] or (CRV15_RS04070 [WP_003958154_1] and cysD [WP_003958155_1]).
- 3'-Phosphoadenylyl sulfate + Reduced thioredoxin => 2 H+ + Adenosine 3',5'-bisphosphate + Sulfite + Oxidized thioredoxin in the cytosol. Phosphoadenylyl-sulfate reductase (thioredoxin) (EC 1.8.4.8), encoded by trxA [WP_003956510_1] or CRV15_RS04055 [WP_003958158_1] or WP_065756991.1.
- H2O + Adenosine 3',5'-bisphosphate => AMP + Phosphate in the cytosol. 3',5'-bisphosphate nucleotidase (EC 3.1.3.7), no gene assigned.
- Acetyl-CoA + L-Serine <=> O-Acetyl-L-serine + Coenzyme A in the cytosol. Serine O-acetyltransferase (EC 2.3.1.30), encoded by CRV15_RS22695 [WP_029182877_1].
- O-Acetyl-L-serine + Thiosulfate => Acetate + S-Sulfo-L-cysteine in the cytosol. O-acetyl-L-serine sulfhydrylase (EC 2.5.1.47), encoded by rho [WP_003952450_1].

Genes: cysC, CRV15_RS04070, cysD, CRV15_RS21345, WP_003960892.1, pepN, CRV15_RS00270, CRV15_RS22790, CRV15_RS18345, CRV15_RS14990, CRV15_RS04915, CRV15_RS14905, WP_044955946.1, dapC, trxA, CRV15_RS04055, WP_065756991.1, tuf, CRV15_RS22695, rho